Organism: Thermocrinis ruber. Proteins placed by automatic annotation (unreviewed entries).

Sub-pathway: S-adenosyl-L-methionine from L-methionine
Step 1 of 1: methionine adenosyltransferase (EC 2.5.1.6). Genes: metK (THERU_04740, W0DCQ8)
  L-methionine + ATP + H2O = S-adenosyl-L-methionine + phosphate + diphosphate [RHEA:21080]

Pathway: S-adenosyl-L-methionine biosynthesis (amino-acid biosynthesis) in Thermocrinis ruber.
